Path2Models BMID000000140464: Citrate cycle (TCA cycle)
Organism: Plasmodium knowlesi (strain H)
24 reactions and 20 genes.
The model assigns no subsystems; reactions are grouped by the KEGG pathway of their KEGG reaction, so a group may be only a fragment of its pathway. Arrows are two-way because the pipeline did not curate directions.

- H(+) + oxalatosuccinate(3-) <=> CO(2) + 2-oxoglutarate in the intracellular. oxalosuccinate carboxy-lyase (2-oxoglutarate-forming) (EC 1.1.1.41, 1.1.1.42, 4.1.1.-), encoded by PKNH_1255600.
- 2 H(+) + 2-oxoglutarate + Thiamine diphosphate <=> CO(2) + 3-Carboxy-1-hydroxypropyl-ThPP in the intracellular. R00621 (EC 1.2.4.2), encoded by PKNH_1314700.
- [Dihydrolipoyllysine-residue succinyltransferase] S-succinyldihydrolipoyllysine + Thiamine diphosphate <=> 3-Carboxy-1-hydroxypropyl-ThPP + Enzyme N6-(lipoyl)lysine in the intracellular. R03316 (EC 1.2.4.2), encoded by PKNH_1314700.
- H(+) + [Dihydrolipoyllysine-residue acetyltransferase] S-acetyldihydrolipoyllysine + Thiamine diphosphate <=> 2-Hydroxyethyl-ThPP + Enzyme N6-(lipoyl)lysine in the intracellular. R03270 (EC 1.2.4.1), encoded by PKNH_0922300 or PKNH_1235800 or PKNH_0504500 or PKNH_0605000 or PKNH_1451700.
- H(+) + H(+) + pyruvate + Thiamine diphosphate <=> CO(2) + 2-Hydroxyethyl-ThPP in the intracellular. pyruvate:thiamin diphosphate acetaldehydetransferase (decarboxylating) (EC 1.2.4.1, 2.2.1.6, 4.1.1.1), encoded by PKNH_0922300 or PKNH_1235800 or PKNH_0504500 or PKNH_0605000 or PKNH_1451700.
- CO(2) + ADP + phosphoenolpyruvate <=> ATP + oxaloacetate in the intracellular. ATP:oxaloacetate carboxy-lyase (transphosphorylating;phosphoenolpyruvate-forming) (EC 4.1.1.49), encoded by PKNH_1258600 or PKNH_1332000.
- H2O + acetyl-CoA(4-) + oxaloacetate <=> H(+) + CoA + citrate in the intracellular. acetyl-CoA:oxaloacetate C-acetyltransferase (thioester-hydrolysing) (EC 2.3.3.1, 2.3.3.3, 4.1.3.7), encoded by PKNH_0606800.
- H2O + cis-aconitate(3-) <=> citrate in the intracellular. citrate hydro-lyase (cis-aconitate-forming) (EC 4.2.1.3, 4.2.1.4), encoded by PKNH_1259300.
- CoA + citrate + ATP <=> acetyl-CoA(4-) + oxaloacetate + ADP + phosphate in the intracellular. acetyl-CoA:oxaloacetate C-acetyltransferase [(pro-S)-carboxymethyl-forming, ADP-phosphorylating] (EC 2.3.3.8, 4.1.3.6), encoded by PKNH_0606800.
- dihydrolipoylprotein + acetyl-CoA(4-) <=> CoA + [Dihydrolipoyllysine-residue acetyltransferase] S-acetyldihydrolipoyllysine in the intracellular. acetyl-CoA:enzyme N6-(dihydrolipoyl)lysine S-acetyltransferase (EC 2.3.1.12), encoded by PKNH_0605000 or PKNH_0504500 or PKNH_0922300 or PKNH_1235800 or PKNH_1451700.
- H(+) + CO(2) + reduced ferredoxin + acetyl-CoA(4-) <=> CoA + oxidized ferredoxin + pyruvate in the intracellular. pyruvate:ferredoxin 2-oxidoreductase (CoA-acetylating) (EC 1.2.7.-, 1.2.7.1), encoded by PKNH_0504500 or PKNH_0605000 or PKNH_0922300 or PKNH_1235800 or PKNH_1451700.
- 2 H(+) + CO(2) + 2 reduced ferredoxin + succinyl-CoA(5-) <=> CoA + 2 oxidized ferredoxin + 2-oxoglutarate in the intracellular. 2-oxoglutarate:ferredoxin oxidoreductase (decarboxylating) (EC 1.2.7.3), encoded by PKNH_1314700 or PKNH_0504500 or PKNH_1421400 or PKNH_1451700.
- NAD(+) + isocitrate(3-) <=> NADH(2-) + CO(2) + 2-oxoglutarate in the intracellular. Isocitrate:NAD+ oxidoreductase (decarboxylating) (EC 1.1.1.286, 1.1.1.41), encoded by PKNH_1255600.
- H(+) + oxaloacetate + GTP <=> CO(2) + GDP(2-) + phosphoenolpyruvate in the intracellular. GTP:oxaloacetate carboxy-lyase (adding GTP;phosphoenolpyruvate-forming) (EC 4.1.1.32), encoded by PKNH_1258600 or PKNH_1332000.
- H(+) + CO(2) + phosphoenolpyruvate + IDP <=> ITP(3-) + oxaloacetate in the intracellular. ITP:oxaloacetate carboxy-lyase (adding ITP; phosphoenolpyruvate-forming) (EC 4.1.1.32, 4.1.1.49), encoded by PKNH_1258600 or PKNH_1332000.
- H(+) + phosphate + IDP + succinyl-CoA(5-) <=> CoA + succinate(2-) + ITP(3-) in the intracellular. Succinate:CoA ligase (IDP-forming) (EC 6.2.1.4), encoded by PKNH_0906100 or PKNH_1327100.
- ADP + phosphate + succinyl-CoA(5-) <=> CoA + succinate(2-) + ATP in the intracellular. Succinate:CoA ligase (ADP-forming) (EC 6.2.1.4, 6.2.1.5), encoded by PKNH_0906100 or PKNH_1327100.
- H(+) + CoA + succinate(2-) + GTP <=> GDP(2-) + phosphate + succinyl-CoA(5-) in the intracellular. Succinate:CoA ligase (GDP-forming) (EC 6.2.1.4), encoded by PKNH_0906100 or PKNH_1327100.
- dihydrolipoylprotein + succinyl-CoA(5-) <=> CoA + [Dihydrolipoyllysine-residue succinyltransferase] S-succinyldihydrolipoyllysine in the intracellular. succinyl-CoA:enzyme N6-(dihydrolipoyl)lysine S-succinyltransferase (EC 2.3.1.61), encoded by PKNH_1421400 or PKNH_1314700 or PKNH_0504500 or PKNH_1451700.
- succinate(2-) + Ubiquinone <=> Ubiquinol + fumarate(2-) in the intracellular. Succinate:ubiquinone oxidoreductase (EC 1.3.5.1), encoded by PKNH_0619600 or PKNH_1432200.
- H2O + fumarate(2-) <=> (S)-malate in the intracellular. (S)-malate hydro-lyase (fumarate-forming) (EC 4.2.1.2), encoded by PKNH_0725600.
- H(+) + NADH(2-) + Enzyme N6-(lipoyl)lysine <=> dihydrolipoylprotein + NAD(+) in the intracellular. enzyme N6-(dihydrolipoyl)lysine:NAD+ oxidoreductase (EC 1.8.1.4), encoded by PKNH_0504500 or PKNH_1451700 or PKNH_1314700 or PKNH_1421400 or PKNH_0839400 or PKNH_1029000 or PKNH_1413300 or PKNH_0605000 or PKNH_0922300 or PKNH_1235800.
- H(+) + oxalatosuccinate(3-) + NADPH <=> NADP(+) + isocitrate(3-) in the intracellular. Isocitrate:NADP+ oxidoreductase (EC 1.1.1.42), encoded by PKNH_1255600.
- H2O + cis-aconitate(3-) <=> isocitrate(3-) in the intracellular. isocitrate hydro-lyase (cis-aconitate-forming) (EC 4.2.1.3), encoded by PKNH_1259300.